spermidine metabolic pathway
Ictidomys tridecemlineatus, Rat Genome Database Pathway Ontology annotations

Polyamine metabolism plays important roles in a number of cellular processes. Spermidine and spermine are formed in two consecutive reactions carried out by distinct enzymes that employ the decarboxylated form of AdoMet as an aminopropyl donor.

Identifier: PW:0000396
Parent terms: is a polyamine metabolic pathway
Evidence codes: ISO sequence orthology

Genes annotated directly (7):
- Amd1 (adenosylmethionine decarboxylase 1): ISO from SMPDB; ISO PMID:10430362
- Mat2a (methionine adenosyltransferase 2A): ISO from SMPDB
- Mat2b (methionine adenosyltransferase 2 non-catalytic beta subunit): ISO from SMPDB
- Odc1 (ornithine decarboxylase 1): ISO from SMPDB; ISO PMID:10430362
- Sat1 (spermidine/spermine N1-acetyltransferase 1): ISO PMID:2292587
- Sms (spermine synthase): ISO from SMPDB
- Srm (spermidine synthase): ISO from SMPDB; ISO PMID:16931179; ISO PMID:23073625
